Organism: Populus trichocarpa
Source: MapMan bin assignment (PLAZA 5.0)

Genes assigned to this bin (1):
- LOC7473219 (2-phytyl-1,4-beta-naphthoquinone methyltransferase, chloroplastic)

MapMan bin: Coenzyme metabolism > phylloquinone biosynthesis > 2-phytyl-1,4-naphthoquinone methyltransferase (MenG)
Identifier: 7.14.8
Parent bin: Coenzyme metabolism > phylloquinone biosynthesis
